Pathway: beta-Alanine metabolism - Nissabacter sp. SGAir0207
KEGG pathway nig00410
Organism: Nissabacter sp. SGAir0207 (Prokaryotes > Bacteria > Enterobacteria > Nissabacter)
Derived from the reference map by orthology, which does not show that the pathway is active here.
Class: Metabolism > Metabolism of other amino acids

[Reactions]
  Propenoyl-CoA <=> 3-Hydroxypropionyl-CoA. 3-Hydroxypropionyl-CoA <=> Propenoyl-CoA + H2O (R03045, EC 4.2.1.17). Catalysed by 3-hydroxyacyl-CoA dehydrogenase / enoyl-CoA hydratase / 3-hydroxybutyryl-CoA epimerase: fadJ (C1N62_04740); 3-hydroxyacyl-CoA dehydrogenase / enoyl-CoA hydratase / 3-hydroxybutyryl-CoA epimerase / enoyl-CoA isomerase: C1N62_16150.
  3-Oxopropanoate => Acetyl-CoA. 3-Oxopropanoate + CoA + NAD+ <=> Acetyl-CoA + CO2 + NADH + H+ (R00705, EC 1.2.1.18, 1.2.1.27). Catalysed by malonate-semialdehyde dehydrogenase (acetylating) / methylmalonate-semialdehyde dehydrogenase: mmsA (C1N62_18020), mmsA (C1N62_00700).
  3-Oxopropanoate => Acetyl-CoA. 3-Oxopropanoate + CoA + NADP+ <=> Acetyl-CoA + CO2 + NADPH + H+ (R00706, EC 1.2.1.18). Catalysed by malonate-semialdehyde dehydrogenase (acetylating) / methylmalonate-semialdehyde dehydrogenase: mmsA.
  3-Oxopropanoate <=> beta-Alanine. L-Alanine + 3-Oxopropanoate <=> Pyruvate + beta-Alanine (R00907, EC 2.6.1.18). Catalysed by beta-alanine--pyruvate transaminase: C1N62_18015.
  beta-Alanine <=> 3-Oxopropanoate. beta-Alanine + 2-Oxoglutarate <=> 3-Oxopropanoate + L-Glutamate (R00908, EC 2.6.1.19). Catalysed by 4-aminobutyrate aminotransferase: C1N62_15665.
  beta-Alanine => Pantothenate. ATP + (R)-Pantoate + beta-Alanine <=> AMP + Diphosphate + Pantothenate (R02473, EC 6.3.2.1). Catalysed by pantoate--beta-alanine ligase: C1N62_14050.
  L-Aspartate => beta-Alanine. L-Aspartate <=> beta-Alanine + CO2 (R00489, EC 4.1.1.11). Catalysed by aspartate 1-decarboxylase: panD (C1N62_14055).
